Pathway: Ascorbate and aldarate metabolism - Candidatus Uabimicrobium helgolandensis
KEGG pathway uhl00053
Organism: Candidatus Uabimicrobium helgolandensis (Prokaryotes > Bacteria > Planctomycetota > Uabimicrobium)
Derived from the reference map by orthology, which does not show that the pathway is active here.
Class: Metabolism > Carbohydrate metabolism

UDP-GlcA/GalA biosynthesis, UDP-Glc => UDP-GlcA => UDP-GalA (module M00999, complete in this genome):
(1) UDP-glucose => UDP-glucuronate. UDP-glucose + H2O + 2 NAD+ <=> UDP-glucuronate + 2 NADH + 2 H+ (R00286, EC 1.1.1.22). Catalysed by UDPglucose 6-dehydrogenase: UABHE_006256.
(2) UDP-glucuronate <=> UDP-D-galacturonate (R01385, EC 5.1.3.6). Catalysed by UDP-glucuronate 4-epimerase: UABHE_003171.

Further reactions:
D-Glucuronate <=> L-Gulonate. L-Gulonate + NADP+ <=> D-Glucuronate + NADPH + H+ (R01481, EC 1.1.1.2). Catalysed by alcohol dehydrogenase (NADP+): UABHE_004138.
GDP-mannose <=> GDP-L-galactose (R00889, EC 5.1.3.18). Catalysed by GDP-D-mannose 3', 5'-epimerase: UABHE_006222.
D-Glucuronolactone <=> D-Glucarate. D-Glucuronolactone + NAD+ + 2 H2O <=> D-Glucarate + NADH + H+ (R02957, EC 1.2.1.3). Catalysed by aldehyde dehydrogenase (NAD+): UABHE_000256, UABHE_004382.
2,5-Dioxopentanoate <=> 2-Oxoglutarate. 2,5-Dioxopentanoate + NADP+ + H2O <=> 2-Oxoglutarate + NADPH + H+ (R00264, EC 1.2.1.3). Catalysed by aldehyde dehydrogenase (NAD+): UABHE_000256, UABHE_004382.
GDP-mannose <=> GDP-L-gulose (R07672, EC 5.1.3.18). Catalysed by GDP-D-mannose 3', 5'-epimerase: UABHE_006222.
GDP-L-gulose <=> GDP-L-galactose (R07673, EC 5.1.3.-). Catalysed by GDP-D-mannose 3', 5'-epimerase: UABHE_006222.

Modules complete in this genome:
UDP-GlcA/GalA biosynthesis, UDP-Glc => UDP-GlcA => UDP-GalA (M00999)
